Vitamins and Cofactor Biosynthesis in Roseomonas rosea DSM 14916
Subsystem of EMBL GEMs Roseomonas rosea DSM 14916, a genome-scale metabolic model of Roseomonas rosea DSM 14916. It holds 6 reactions and 4 genes.
The model file names no subsystems; reactions are grouped by the subsystem or pathway that their identifiers have in BiGG, VMH, KEGG or MetaCyc, so a group may be only a fragment of its pathway.

- CoA + H2O → 2 H+ + Pantetheine 4'-phosphate + Adenosine 3',5'-bisphosphate in the cytosol. Acyl Carrier Protein Synthase (EC 3.6.1.-), encoded by WP_073133777.1.
- 2 S-Adenosyl-L-methionine + Coproporphyrinogen III + 2 NADPH + 2 Ferredoxin (oxidized form 4:2) → 2 CO2 + 2 5'-Deoxyadenosine + 2 H+ + 2 L-Methionine + 2 NADP+ + Protoporphyrinogen IX + 2 Ferredoxin (reduced form 4:2) in the cytosol. Oxygen Independent coproporphyrinogen-III oxidase, encoded by WP_086062016.1.
- 4-Amino-5-hydroxymethyl-2-methylpyrimidine + CTP → 4-Amino-2-methyl-5-phosphomethylpyrimidine + CDP + H+ in the cytosol. Hydroxymethylpyrimidine kinase (CTP), encoded by WP_073135681.1.
- 4-Amino-5-hydroxymethyl-2-methylpyrimidine + UTP → 4-Amino-2-methyl-5-phosphomethylpyrimidine + H+ + UDP in the cytosol. Hydroxymethylpyrimidine kinase (UTP), encoded by WP_073135681.1.
- 4-Amino-5-hydroxymethyl-2-methylpyrimidine + GTP → 4-Amino-2-methyl-5-phosphomethylpyrimidine + GDP + H+ in the cytosol. Hydroxymethylpyrimidine kinase (GTP), encoded by WP_073135681.1.
- D-4'-Phosphopantothenate + CTP + L-Cysteine → N-((R)-4-Phosphopantothenoyl)-L-cysteine + CDP + H+ + Phosphate in the cytosol. Phosphopantothenate-cysteine ligase (EC 6.3.2.5), encoded by WP_073131582.1.

Genes: WP_073133777.1, WP_086062016.1, WP_073135681.1, WP_073131582.1